Organism: Lolium perenne
Source: MapMan bin assignment (PLAZA 5.0)

Genes assigned to this bin (2):
- V3.Lp_chr1_0G19580
- V3.Lp_chr1_0G6332

MapMan bin: Chromatin organisation > post-translational histone modification > histone lysine methylation > JmjC group histone demethylase activities > histone demethylase (PKDM7)
Identifier: 12.3.3.8.4
Parent bin: Chromatin organisation > post-translational histone modification > histone lysine methylation > JmjC group histone demethylase activities
